Organism: Solanum tuberosum
Source: MapMan bin assignment (PLAZA 5.0)

Enzyme MraY (1):
- PGSC0003DMG401021159

Enzyme MurG (1):
- LOC102602557 (UDP-N-acetylglucosamine--N-acetylmuramyl-(pentapeptide) pyrophosphoryl-undecaprenol N-acetylglucosamine transferase)

MapMan bin: Cell cycle organisation > organelle division > plastid division > peptidoglycan system > GlcNAc:UDP-N-acetylmuramic acid pentapeptide-PP-undecaprenol formation
Identifier: 13.6.1.8.3
Parent bin: Cell cycle organisation > organelle division > plastid division > peptidoglycan system
Child terms with annotated genes: Cell cycle organisation > organelle division > plastid division > peptidoglycan system > GlcNAc:UDP-N-acetylmuramic acid pentapeptide-PP-undecaprenol formation > enzyme MraY (1); Cell cycle organisation > organelle division > plastid division > peptidoglycan system > GlcNAc:UDP-N-acetylmuramic acid pentapeptide-PP-undecaprenol formation > enzyme MurG (1)
